One subsystem of ecModel_batch (Yeast-Species-GEMs, ec_Naumovozyma_castellii_GEM), a genome-scale metabolic model of Naumovozyma castellii: 185 reactions and 18 genes (part 1 of 2).

- D-glucose 6-phosphate → 1D-myo-inositol 1-phosphate in the cytoplasm. myo-inositol-1-phosphate synthase (EC 5.5.1.4), encoded by INO1 [G0VKA9_NAUCC].
- 1D-myo-inositol 1-phosphate + H2O + 0.0005787 prot_G0VGW1 → myo-inositol + phosphate in the cytoplasm. myo-inositol 1-phosphatase (No1), encoded by INM1 [G0VGW1_NAUCC].
- 1-phosphatidyl-1D-myo-inositol (1-16:0, 2-16:1) + ATP → H+ + ADP + 1-phosphatidyl-1D-myo-inositol 4-phosphate (1-16:0, 2-16:1) in the vacuolar membrane. phosphatidylinositol 4-kinase (1-16:0, 2-16:1), vacuolar membrane (EC 2.7.1.67), encoded by LSB6 [G0V7R2_NAUCC].
- ATP + 1-phosphatidyl-1D-myo-inositol (1-16:1, 2-16:1) → H+ + ADP + 1-phosphatidyl-1D-myo-inositol 4-phosphate (1-16:1, 2-16:1) in the vacuolar membrane. phosphatidylinositol 4-kinase (1-16:1, 2-16:1), vacuolar membrane (EC 2.7.1.67), encoded by LSB6 [G0V7R2_NAUCC].
- ATP + 1-phosphatidyl-1D-myo-inositol (1-18:0, 2-16:1) → H+ + ADP + 1-phosphatidyl-1D-myo-inositol 4-phosphate (1-18:0, 2-16:1) in the vacuolar membrane. phosphatidylinositol 4-kinase (1-18:0, 2-16:1), vacuolar membrane (EC 2.7.1.67), encoded by LSB6 [G0V7R2_NAUCC].
- ATP + 1-phosphatidyl-1D-myo-inositol (1-18:1, 2-16:1) → H+ + ADP + 1-phosphatidyl-1D-myo-inositol 4-phosphate (1-18:1, 2-16:1) in the vacuolar membrane. phosphatidylinositol 4-kinase (1-18:1, 2-16:1), vacuolar membrane (EC 2.7.1.67), encoded by LSB6 [G0V7R2_NAUCC].
- ATP + 1-phosphatidyl-1D-myo-inositol (1-16:0, 2-18:1) → H+ + ADP + 1-phosphatidyl-1D-myo-inositol 4-phosphate (1-16:0, 2-18:1) in the vacuolar membrane. phosphatidylinositol 4-kinase (1-16:0, 2-18:1), vacuolar membrane (EC 2.7.1.67), encoded by LSB6 [G0V7R2_NAUCC].
- ATP + 1-phosphatidyl-1D-myo-inositol (1-16:1, 2-18:1) → H+ + ADP + 1-phosphatidyl-1D-myo-inositol 4-phosphate (1-16:1, 2-18:1) in the vacuolar membrane. phosphatidylinositol 4-kinase (1-16:1, 2-18:1), vacuolar membrane (EC 2.7.1.67), encoded by LSB6 [G0V7R2_NAUCC].
- ATP + 1-phosphatidyl-1D-myo-inositol (1-18:0, 2-18:1) → H+ + ADP + 1-phosphatidyl-1D-myo-inositol 4-phosphate (1-18:0, 2-18:1) in the vacuolar membrane. phosphatidylinositol 4-kinase (1-18:0, 2-18:1), vacuolar membrane (EC 2.7.1.67), encoded by LSB6 [G0V7R2_NAUCC].
- ATP + 1-phosphatidyl-1D-myo-inositol (1-18:1, 2-18:1) → H+ + ADP + 1-phosphatidyl-1D-myo-inositol 4-phosphate (1-18:1, 2-18:1) in the vacuolar membrane. phosphatidylinositol 4-kinase (1-18:1, 2-18:1), vacuolar membrane (EC 2.7.1.67), encoded by LSB6 [G0V7R2_NAUCC].
- ATP + 1-phosphatidyl-1D-myo-inositol (1-16:0, 2-16:1) → ADP + H+ + 1-phosphatidyl-1D-myo-inositol 4-phosphate (1-16:0, 2-16:1) in the nucleus. phosphatidylinositol 4-kinase (1-16:0, 2-16:1), nucleus (EC 2.7.1.67), encoded by PIK1 [G0V586_NAUCC].
- ATP + 1-phosphatidyl-1D-myo-inositol 4-phosphate (1-16:0, 2-16:1) → ADP + H+ + 1-phosphatidyl-1D-myo-inositol 4,5-bisphosphate (1-16:0, 2-16:1) in the nucleus. PI 4-P 5-kinase (1-16:0, 2-16:1), nucleus (EC 2.7.1.68), encoded by MSS4 [G0VBQ0_NAUCC].
- H2O [nucleus] + 1-phosphatidyl-1D-myo-inositol 4,5-bisphosphate (1-16:0, 2-16:1) [nucleus] + 3.2023e-07 prot_G0VE13 [cytoplasm] → 1D-myo-inositol 1,4,5-trisphosphate [nucleus] + H+ [nucleus] + diglyceride (1-16:0, 2-16:1) [nucleus]. PI 4,5-P2 phospholipase C (1-16:0, 2-16:1), nucleus (No1), encoded by PLC1 [G0VE13_NAUCC].
- 1D-myo-inositol 1,4,5-trisphosphate [nucleus] + ATP [nucleus] + H+ [nucleus] + 7.8468e-07 prot_G0VBS8 [cytoplasm] → 1D-myo-inositol 1,4,5,6-tetrakisphosphate [nucleus] + ADP [nucleus]. inositol-1,4,5-triphosphate 6-kinase, nucleus (No1), encoded by ARG82 [G0VBS8_NAUCC].
- 1D-myo-inositol 1,4,5,6-tetrakisphosphate [nucleus] + ATP [nucleus] + H+ [nucleus] + 7.8468e-07 prot_G0VBS8 [cytoplasm] → ADP [nucleus] + myo-inositol 1,3,4,5,6-pentakisphosphate [nucleus]. inositol-1,4,5,6- tetrakisphosphate 3-kinase, nucleus (No1), encoded by ARG82 [G0VBS8_NAUCC].
- ATP [nucleus] + H+ [nucleus] + myo-inositol 1,3,4,5,6-pentakisphosphate [nucleus] + 0.00037844 prot_G0VGZ5 [cytoplasm] → ADP [nucleus] + myo-inositol hexakisphosphate [nucleus]. inositol-1,3,4,5,6-pentakisphosphate 2-kinase (No1), encoded by IPK1 [G0VGZ5_NAUCC].
- 1D-myo-inositol 1,4,5-trisphosphate [nucleus] + ATP [nucleus] + H+ [nucleus] + 7.8468e-07 prot_G0VBS8 [cytoplasm] → 1D-myo-inositol 1,3,4,5-tetrakisphosphate [nucleus] + ADP [nucleus]. inositol-1,4,5-trisphosphate 3-kinase, nucleus (No1), encoded by ARG82 [G0VBS8_NAUCC].
- 1D-myo-inositol 1,3,4,5-tetrakisphosphate [nucleus] + ATP [nucleus] + H+ [nucleus] + 7.8468e-07 prot_G0VBS8 [cytoplasm] → ADP [nucleus] + myo-inositol 1,3,4,5,6-pentakisphosphate [nucleus]. inositol-1,3,4,5-triphosphate 6-kinase, nucleus (No1), encoded by ARG82 [G0VBS8_NAUCC].
- ATP + 1-phosphatidyl-1D-myo-inositol (1-16:1, 2-16:1) → ADP + H+ + 1-phosphatidyl-1D-myo-inositol 4-phosphate (1-16:1, 2-16:1) in the nucleus. phosphatidylinositol 4-kinase (1-16:1, 2-16:1), nucleus (EC 2.7.1.67), encoded by PIK1 [G0V586_NAUCC].
- ATP + 1-phosphatidyl-1D-myo-inositol 4-phosphate (1-16:1, 2-16:1) → ADP + H+ + 1-phosphatidyl-1D-myo-inositol 4,5-bisphosphate (1-16:1, 2-16:1) in the nucleus. PI 4-P 5-kinase (1-16:1, 2-16:1), nucleus (EC 2.7.1.68), encoded by MSS4 [G0VBQ0_NAUCC].
- H2O [nucleus] + 1-phosphatidyl-1D-myo-inositol 4,5-bisphosphate (1-16:1, 2-16:1) [nucleus] + 3.2023e-07 prot_G0VE13 [cytoplasm] → 1D-myo-inositol 1,4,5-trisphosphate [nucleus] + H+ [nucleus] + diglyceride (1-16:1, 2-16:1) [nucleus]. PI 4,5-P2 phospholipase C (1-16:1, 2-16:1), nucleus (No1), encoded by PLC1 [G0VE13_NAUCC].
- ATP + 1-phosphatidyl-1D-myo-inositol (1-18:0, 2-16:1) → ADP + H+ + 1-phosphatidyl-1D-myo-inositol 4-phosphate (1-18:0, 2-16:1) in the nucleus. phosphatidylinositol 4-kinase (1-18:0, 2-16:1), nucleus (EC 2.7.1.67), encoded by PIK1 [G0V586_NAUCC].
- ATP + 1-phosphatidyl-1D-myo-inositol 4-phosphate (1-18:0, 2-16:1) → ADP + H+ + 1-phosphatidyl-1D-myo-inositol 4,5-bisphosphate (1-18:0, 2-16:1) in the nucleus. PI 4-P 5-kinase (1-18:0, 2-16:1), nucleus (EC 2.7.1.68), encoded by MSS4 [G0VBQ0_NAUCC].
- H2O [nucleus] + 1-phosphatidyl-1D-myo-inositol 4,5-bisphosphate (1-18:0, 2-16:1) [nucleus] + 3.2023e-07 prot_G0VE13 [cytoplasm] → 1D-myo-inositol 1,4,5-trisphosphate [nucleus] + H+ [nucleus] + diglyceride (1-18:0, 2-16:1) [nucleus]. PI 4,5-P2 phospholipase C (1-18:0, 2-16:1), nucleus (No1), encoded by PLC1 [G0VE13_NAUCC].
- ATP + 1-phosphatidyl-1D-myo-inositol (1-18:1, 2-16:1) → ADP + H+ + 1-phosphatidyl-1D-myo-inositol 4-phosphate (1-18:1, 2-16:1) in the nucleus. phosphatidylinositol 4-kinase (1-18:1, 2-16:1), nucleus (EC 2.7.1.67), encoded by PIK1 [G0V586_NAUCC].
- ATP + 1-phosphatidyl-1D-myo-inositol 4-phosphate (1-18:1, 2-16:1) → ADP + H+ + 1-phosphatidyl-1D-myo-inositol 4,5-bisphosphate (1-18:1, 2-16:1) in the nucleus. PI 4-P 5-kinase (1-18:1, 2-16:1), nucleus (EC 2.7.1.68), encoded by MSS4 [G0VBQ0_NAUCC].
- H2O [nucleus] + 1-phosphatidyl-1D-myo-inositol 4,5-bisphosphate (1-18:1, 2-16:1) [nucleus] + 3.2023e-07 prot_G0VE13 [cytoplasm] → 1D-myo-inositol 1,4,5-trisphosphate [nucleus] + H+ [nucleus] + diglyceride (1-18:1, 2-16:1) [nucleus]. PI 4,5-P2 phospholipase C (1-18:1, 2-16:1), nucleus (No1), encoded by PLC1 [G0VE13_NAUCC].
- ATP + 1-phosphatidyl-1D-myo-inositol (1-16:0, 2-18:1) → ADP + H+ + 1-phosphatidyl-1D-myo-inositol 4-phosphate (1-16:0, 2-18:1) in the nucleus. phosphatidylinositol 4-kinase (1-16:0, 2-18:1), nucleus (EC 2.7.1.67), encoded by PIK1 [G0V586_NAUCC].
- ATP + 1-phosphatidyl-1D-myo-inositol 4-phosphate (1-16:0, 2-18:1) → ADP + H+ + 1-phosphatidyl-1D-myo-inositol 4,5-bisphosphate (1-16:0, 2-18:1) in the nucleus. PI 4-P 5-kinase (1-16:0, 2-18:1), nucleus (EC 2.7.1.68), encoded by MSS4 [G0VBQ0_NAUCC].
- H2O [nucleus] + 1-phosphatidyl-1D-myo-inositol 4,5-bisphosphate (1-16:0, 2-18:1) [nucleus] + 3.2023e-07 prot_G0VE13 [cytoplasm] → 1D-myo-inositol 1,4,5-trisphosphate [nucleus] + H+ [nucleus] + diglyceride (1-16:0, 2-18:1) [nucleus]. PI 4,5-P2 phospholipase C (1-16:0, 2-18:1), nucleus (No1), encoded by PLC1 [G0VE13_NAUCC].
- ATP + 1-phosphatidyl-1D-myo-inositol (1-16:1, 2-18:1) → ADP + H+ + 1-phosphatidyl-1D-myo-inositol 4-phosphate (1-16:1, 2-18:1) in the nucleus. phosphatidylinositol 4-kinase (1-16:1, 2-18:1), nucleus (EC 2.7.1.67), encoded by PIK1 [G0V586_NAUCC].
- ATP + 1-phosphatidyl-1D-myo-inositol 4-phosphate (1-16:1, 2-18:1) → ADP + H+ + 1-phosphatidyl-1D-myo-inositol 4,5-bisphosphate (1-16:1, 2-18:1) in the nucleus. PI 4-P 5-kinase (1-16:1, 2-18:1), nucleus (EC 2.7.1.68), encoded by MSS4 [G0VBQ0_NAUCC].
- H2O [nucleus] + 1-phosphatidyl-1D-myo-inositol 4,5-bisphosphate (1-16:1, 2-18:1) [nucleus] + 3.2023e-07 prot_G0VE13 [cytoplasm] → 1D-myo-inositol 1,4,5-trisphosphate [nucleus] + H+ [nucleus] + diglyceride (1-16:1, 2-18:1) [nucleus]. PI 4,5-P2 phospholipase C (1-16:1, 2-18:1), nucleus (No1), encoded by PLC1 [G0VE13_NAUCC].
- ATP + 1-phosphatidyl-1D-myo-inositol (1-18:0, 2-18:1) → ADP + H+ + 1-phosphatidyl-1D-myo-inositol 4-phosphate (1-18:0, 2-18:1) in the nucleus. phosphatidylinositol 4-kinase (1-18:0, 2-18:1), nucleus (EC 2.7.1.67), encoded by PIK1 [G0V586_NAUCC].
- ATP + 1-phosphatidyl-1D-myo-inositol 4-phosphate (1-18:0, 2-18:1) → ADP + H+ + 1-phosphatidyl-1D-myo-inositol 4,5-bisphosphate (1-18:0, 2-18:1) in the nucleus. PI 4-P 5-kinase (1-18:0, 2-18:1), nucleus (EC 2.7.1.68), encoded by MSS4 [G0VBQ0_NAUCC].
- H2O [nucleus] + 1-phosphatidyl-1D-myo-inositol 4,5-bisphosphate (1-18:0, 2-18:1) [nucleus] + 3.2023e-07 prot_G0VE13 [cytoplasm] → 1D-myo-inositol 1,4,5-trisphosphate [nucleus] + H+ [nucleus] + diglyceride (1-18:0, 2-18:1) [nucleus]. PI 4,5-P2 phospholipase C (1-18:0, 2-18:1), nucleus (No1), encoded by PLC1 [G0VE13_NAUCC].
- ATP + 1-phosphatidyl-1D-myo-inositol (1-18:1, 2-18:1) → ADP + H+ + 1-phosphatidyl-1D-myo-inositol 4-phosphate (1-18:1, 2-18:1) in the nucleus. phosphatidylinositol 4-kinase (1-18:1, 2-18:1), nucleus (EC 2.7.1.67), encoded by PIK1 [G0V586_NAUCC].
- ATP + 1-phosphatidyl-1D-myo-inositol 4-phosphate (1-18:1, 2-18:1) → ADP + H+ + 1-phosphatidyl-1D-myo-inositol 4,5-bisphosphate (1-18:1, 2-18:1) in the nucleus. PI 4-P 5-kinase (1-18:1, 2-18:1), nucleus (EC 2.7.1.68), encoded by MSS4 [G0VBQ0_NAUCC].
- H2O [nucleus] + 1-phosphatidyl-1D-myo-inositol 4,5-bisphosphate (1-18:1, 2-18:1) [nucleus] + 3.2023e-07 prot_G0VE13 [cytoplasm] → 1D-myo-inositol 1,4,5-trisphosphate [nucleus] + H+ [nucleus] + diglyceride (1-18:1, 2-18:1) [nucleus]. PI 4,5-P2 phospholipase C (1-18:1, 2-18:1), nucleus (No1), encoded by PLC1 [G0VE13_NAUCC].
- ATP + 1-phosphatidyl-1D-myo-inositol 3-phosphate (1-16:0, 2-16:1) → H+ + ADP + 1-phosphatidyl-1D-myo-inositol 3,5-bisphosphate (1-16:0, 2-16:1) in the vacuolar membrane. PI 3-P 5-kinase (1-16:0, 2-16:1), vacuolar membrane (EC 2.7.1.150), encoded by FAB1 [G0VEU1_NAUCC].
- ATP + 1-phosphatidyl-1D-myo-inositol 3-phosphate (1-16:1, 2-16:1) → H+ + ADP + 1-phosphatidyl-1D-myo-inositol 3,5-bisphosphate (1-16:1, 2-16:1) in the vacuolar membrane. PI 3-P 5-kinase (1-16:1, 2-16:1), vacuolar membrane (EC 2.7.1.150), encoded by FAB1 [G0VEU1_NAUCC].
- ATP + 1-phosphatidyl-1D-myo-inositol 3-phosphate (1-18:0, 2-16:1) → H+ + ADP + 1-phosphatidyl-1D-myo-inositol 3,5-bisphosphate (1-18:0, 2-16:1) in the vacuolar membrane. PI 3-P 5-kinase (1-18:0, 2-16:1), vacuolar membrane (EC 2.7.1.150), encoded by FAB1 [G0VEU1_NAUCC].
- ATP + 1-phosphatidyl-1D-myo-inositol 3-phosphate (1-18:1, 2-16:1) → H+ + ADP + 1-phosphatidyl-1D-myo-inositol 3,5-bisphosphate (1-18:1, 2-16:1) in the vacuolar membrane. PI 3-P 5-kinase (1-18:1, 2-16:1), vacuolar membrane (EC 2.7.1.150), encoded by FAB1 [G0VEU1_NAUCC].
- ATP + 1-phosphatidyl-1D-myo-inositol 3-phosphate (1-16:0, 2-18:1) → H+ + ADP + 1-phosphatidyl-1D-myo-inositol 3,5-bisphosphate (1-16:0, 2-18:1) in the vacuolar membrane. PI 3-P 5-kinase (1-16:0, 2-18:1), vacuolar membrane (EC 2.7.1.150), encoded by FAB1 [G0VEU1_NAUCC].
- ATP + 1-phosphatidyl-1D-myo-inositol 3-phosphate (1-16:1, 2-18:1) → H+ + ADP + 1-phosphatidyl-1D-myo-inositol 3,5-bisphosphate (1-16:1, 2-18:1) in the vacuolar membrane. PI 3-P 5-kinase (1-16:1, 2-18:1), vacuolar membrane (EC 2.7.1.150), encoded by FAB1 [G0VEU1_NAUCC].
- ATP + 1-phosphatidyl-1D-myo-inositol 3-phosphate (1-18:0, 2-18:1) → H+ + ADP + 1-phosphatidyl-1D-myo-inositol 3,5-bisphosphate (1-18:0, 2-18:1) in the vacuolar membrane. PI 3-P 5-kinase (1-18:0, 2-18:1), vacuolar membrane (EC 2.7.1.150), encoded by FAB1 [G0VEU1_NAUCC].
- ATP + 1-phosphatidyl-1D-myo-inositol 3-phosphate (1-18:1, 2-18:1) → H+ + ADP + 1-phosphatidyl-1D-myo-inositol 3,5-bisphosphate (1-18:1, 2-18:1) in the vacuolar membrane. PI 3-P 5-kinase (1-18:1, 2-18:1), vacuolar membrane (EC 2.7.1.150), encoded by FAB1 [G0VEU1_NAUCC].
- H2O + 1-phosphatidyl-1D-myo-inositol 3-phosphate (1-16:0, 2-16:1) → phosphate + 1-phosphatidyl-1D-myo-inositol (1-16:0, 2-16:1) in the endoplasmic reticulum membrane. PI 3-P phosphatase (1-16:0, 2-16:1), ER membrane (EC 3.1.3.-), encoded by SAC1 [G0VHD8_NAUCC].
- H2O + 1-phosphatidyl-1D-myo-inositol 3-phosphate (1-16:1, 2-16:1) → phosphate + 1-phosphatidyl-1D-myo-inositol (1-16:1, 2-16:1) in the endoplasmic reticulum membrane. PI 3-P phosphatase (1-16:1, 2-16:1), ER membrane (EC 3.1.3.-), encoded by SAC1 [G0VHD8_NAUCC].
- H2O + 1-phosphatidyl-1D-myo-inositol 3-phosphate (1-18:0, 2-16:1) → phosphate + 1-phosphatidyl-1D-myo-inositol (1-18:0, 2-16:1) in the endoplasmic reticulum membrane. PI 3-P phosphatase (1-18:0, 2-16:1), ER membrane (EC 3.1.3.-), encoded by SAC1 [G0VHD8_NAUCC].
- H2O + 1-phosphatidyl-1D-myo-inositol 3-phosphate (1-18:1, 2-16:1) → phosphate + 1-phosphatidyl-1D-myo-inositol (1-18:1, 2-16:1) in the endoplasmic reticulum membrane. PI 3-P phosphatase (1-18:1, 2-16:1), ER membrane (EC 3.1.3.-), encoded by SAC1 [G0VHD8_NAUCC].
- H2O + 1-phosphatidyl-1D-myo-inositol 3-phosphate (1-16:0, 2-18:1) → phosphate + 1-phosphatidyl-1D-myo-inositol (1-16:0, 2-18:1) in the endoplasmic reticulum membrane. PI 3-P phosphatase (1-16:0, 2-18:1), ER membrane (EC 3.1.3.-), encoded by SAC1 [G0VHD8_NAUCC].
- H2O + 1-phosphatidyl-1D-myo-inositol 3-phosphate (1-16:1, 2-18:1) → phosphate + 1-phosphatidyl-1D-myo-inositol (1-16:1, 2-18:1) in the endoplasmic reticulum membrane. PI 3-P phosphatase (1-16:1, 2-18:1), ER membrane (EC 3.1.3.-), encoded by SAC1 [G0VHD8_NAUCC].
- H2O + 1-phosphatidyl-1D-myo-inositol 3-phosphate (1-18:0, 2-18:1) → phosphate + 1-phosphatidyl-1D-myo-inositol (1-18:0, 2-18:1) in the endoplasmic reticulum membrane. PI 3-P phosphatase (1-18:0, 2-18:1), ER membrane (EC 3.1.3.-), encoded by SAC1 [G0VHD8_NAUCC].
- H2O + 1-phosphatidyl-1D-myo-inositol 3-phosphate (1-18:1, 2-18:1) → phosphate + 1-phosphatidyl-1D-myo-inositol (1-18:1, 2-18:1) in the endoplasmic reticulum membrane. PI 3-P phosphatase (1-18:1, 2-18:1), ER membrane (EC 3.1.3.-), encoded by SAC1 [G0VHD8_NAUCC].
- H2O + 1-phosphatidyl-1D-myo-inositol 3-phosphate (1-16:0, 2-16:1) → phosphate + 1-phosphatidyl-1D-myo-inositol (1-16:0, 2-16:1) in the Golgi membrane. PI 3-P phosphatase (1-16:0, 2-16:1), Golgi membrane (EC 3.1.3.-), encoded by SAC1 [G0VHD8_NAUCC].
- 1-phosphatidyl-1D-myo-inositol (1-16:0, 2-16:1) + ATP → H+ + ADP + 1-phosphatidyl-1D-myo-inositol 4-phosphate (1-16:0, 2-16:1) in the Golgi membrane. phosphatidylinositol 4-kinase (1-16:0, 2-16:1), Golgi membrane (EC 2.7.1.67), encoded by FRQ1 [G0VH55_NAUCC] and PIK1 [G0V586_NAUCC].
- H2O + 1-phosphatidyl-1D-myo-inositol 4-phosphate (1-16:0, 2-16:1) → phosphate + 1-phosphatidyl-1D-myo-inositol (1-16:0, 2-16:1) in the Golgi membrane. PI 4-P phosphatase (1-16:0, 2-16:1), Golgi membrane (EC 3.1.3.-), encoded by SAC1 [G0VHD8_NAUCC].
- H2O + 1-phosphatidyl-1D-myo-inositol 3-phosphate (1-16:1, 2-16:1) → phosphate + 1-phosphatidyl-1D-myo-inositol (1-16:1, 2-16:1) in the Golgi membrane. PI 3-P phosphatase (1-16:1, 2-16:1), Golgi membrane (EC 3.1.3.-), encoded by SAC1 [G0VHD8_NAUCC].
- ATP + 1-phosphatidyl-1D-myo-inositol (1-16:1, 2-16:1) → H+ + ADP + 1-phosphatidyl-1D-myo-inositol 4-phosphate (1-16:1, 2-16:1) in the Golgi membrane. phosphatidylinositol 4-kinase (1-16:1, 2-16:1), Golgi membrane (EC 2.7.1.67), encoded by FRQ1 [G0VH55_NAUCC] and PIK1 [G0V586_NAUCC].
- H2O + 1-phosphatidyl-1D-myo-inositol 4-phosphate (1-16:1, 2-16:1) → phosphate + 1-phosphatidyl-1D-myo-inositol (1-16:1, 2-16:1) in the Golgi membrane. PI 4-P phosphatase (1-16:1, 2-16:1), Golgi membrane (EC 3.1.3.-), encoded by SAC1 [G0VHD8_NAUCC].
- H2O + 1-phosphatidyl-1D-myo-inositol 3-phosphate (1-18:0, 2-16:1) → phosphate + 1-phosphatidyl-1D-myo-inositol (1-18:0, 2-16:1) in the Golgi membrane. PI 3-P phosphatase (1-18:0, 2-16:1), Golgi membrane (EC 3.1.3.-), encoded by SAC1 [G0VHD8_NAUCC].
- ATP + 1-phosphatidyl-1D-myo-inositol (1-18:0, 2-16:1) → H+ + ADP + 1-phosphatidyl-1D-myo-inositol 4-phosphate (1-18:0, 2-16:1) in the Golgi membrane. phosphatidylinositol 4-kinase (1-18:0, 2-16:1), Golgi membrane (EC 2.7.1.67), encoded by FRQ1 [G0VH55_NAUCC] and PIK1 [G0V586_NAUCC].
- H2O + 1-phosphatidyl-1D-myo-inositol 4-phosphate (1-18:0, 2-16:1) → phosphate + 1-phosphatidyl-1D-myo-inositol (1-18:0, 2-16:1) in the Golgi membrane. PI 4-P phosphatase (1-18:0, 2-16:1), Golgi membrane (EC 3.1.3.-), encoded by SAC1 [G0VHD8_NAUCC].
- H2O + 1-phosphatidyl-1D-myo-inositol 3-phosphate (1-18:1, 2-16:1) → phosphate + 1-phosphatidyl-1D-myo-inositol (1-18:1, 2-16:1) in the Golgi membrane. PI 3-P phosphatase (1-18:1, 2-16:1), Golgi membrane (EC 3.1.3.-), encoded by SAC1 [G0VHD8_NAUCC].
- ATP + 1-phosphatidyl-1D-myo-inositol (1-18:1, 2-16:1) → H+ + ADP + 1-phosphatidyl-1D-myo-inositol 4-phosphate (1-18:1, 2-16:1) in the Golgi membrane. phosphatidylinositol 4-kinase (1-18:1, 2-16:1), Golgi membrane (EC 2.7.1.67), encoded by FRQ1 [G0VH55_NAUCC] and PIK1 [G0V586_NAUCC].
- H2O + 1-phosphatidyl-1D-myo-inositol 4-phosphate (1-18:1, 2-16:1) → phosphate + 1-phosphatidyl-1D-myo-inositol (1-18:1, 2-16:1) in the Golgi membrane. PI 4-P phosphatase (1-18:1, 2-16:1), Golgi membrane (EC 3.1.3.-), encoded by SAC1 [G0VHD8_NAUCC].
- H2O + 1-phosphatidyl-1D-myo-inositol 3-phosphate (1-16:0, 2-18:1) → phosphate + 1-phosphatidyl-1D-myo-inositol (1-16:0, 2-18:1) in the Golgi membrane. PI 3-P phosphatase (1-16:0, 2-18:1), Golgi membrane (EC 3.1.3.-), encoded by SAC1 [G0VHD8_NAUCC].
- ATP + 1-phosphatidyl-1D-myo-inositol (1-16:0, 2-18:1) → H+ + ADP + 1-phosphatidyl-1D-myo-inositol 4-phosphate (1-16:0, 2-18:1) in the Golgi membrane. phosphatidylinositol 4-kinase (1-16:0, 2-18:1), Golgi membrane (EC 2.7.1.67), encoded by FRQ1 [G0VH55_NAUCC] and PIK1 [G0V586_NAUCC].
- H2O + 1-phosphatidyl-1D-myo-inositol 4-phosphate (1-16:0, 2-18:1) → phosphate + 1-phosphatidyl-1D-myo-inositol (1-16:0, 2-18:1) in the Golgi membrane. PI 4-P phosphatase (1-16:0, 2-18:1), Golgi membrane (EC 3.1.3.-), encoded by SAC1 [G0VHD8_NAUCC].
- H2O + 1-phosphatidyl-1D-myo-inositol 3-phosphate (1-16:1, 2-18:1) → phosphate + 1-phosphatidyl-1D-myo-inositol (1-16:1, 2-18:1) in the Golgi membrane. PI 3-P phosphatase (1-16:1, 2-18:1), Golgi membrane (EC 3.1.3.-), encoded by SAC1 [G0VHD8_NAUCC].
- ATP + 1-phosphatidyl-1D-myo-inositol (1-16:1, 2-18:1) → H+ + ADP + 1-phosphatidyl-1D-myo-inositol 4-phosphate (1-16:1, 2-18:1) in the Golgi membrane. phosphatidylinositol 4-kinase (1-16:1, 2-18:1), Golgi membrane (EC 2.7.1.67), encoded by FRQ1 [G0VH55_NAUCC] and PIK1 [G0V586_NAUCC].
- H2O + 1-phosphatidyl-1D-myo-inositol 4-phosphate (1-16:1, 2-18:1) → phosphate + 1-phosphatidyl-1D-myo-inositol (1-16:1, 2-18:1) in the Golgi membrane. PI 4-P phosphatase (1-16:1, 2-18:1), Golgi membrane (EC 3.1.3.-), encoded by SAC1 [G0VHD8_NAUCC].
- H2O + 1-phosphatidyl-1D-myo-inositol 3-phosphate (1-18:0, 2-18:1) → phosphate + 1-phosphatidyl-1D-myo-inositol (1-18:0, 2-18:1) in the Golgi membrane. PI 3-P phosphatase (1-18:0, 2-18:1), Golgi membrane (EC 3.1.3.-), encoded by SAC1 [G0VHD8_NAUCC].
- ATP + 1-phosphatidyl-1D-myo-inositol (1-18:0, 2-18:1) → H+ + ADP + 1-phosphatidyl-1D-myo-inositol 4-phosphate (1-18:0, 2-18:1) in the Golgi membrane. phosphatidylinositol 4-kinase (1-18:0, 2-18:1), Golgi membrane (EC 2.7.1.67), encoded by FRQ1 [G0VH55_NAUCC] and PIK1 [G0V586_NAUCC].
- H2O + 1-phosphatidyl-1D-myo-inositol 4-phosphate (1-18:0, 2-18:1) → phosphate + 1-phosphatidyl-1D-myo-inositol (1-18:0, 2-18:1) in the Golgi membrane. PI 4-P phosphatase (1-18:0, 2-18:1), Golgi membrane (EC 3.1.3.-), encoded by SAC1 [G0VHD8_NAUCC].
- H2O + 1-phosphatidyl-1D-myo-inositol 3-phosphate (1-18:1, 2-18:1) → phosphate + 1-phosphatidyl-1D-myo-inositol (1-18:1, 2-18:1) in the Golgi membrane. PI 3-P phosphatase (1-18:1, 2-18:1), Golgi membrane (EC 3.1.3.-), encoded by SAC1 [G0VHD8_NAUCC].
- ATP + 1-phosphatidyl-1D-myo-inositol (1-18:1, 2-18:1) → H+ + ADP + 1-phosphatidyl-1D-myo-inositol 4-phosphate (1-18:1, 2-18:1) in the Golgi membrane. phosphatidylinositol 4-kinase (1-18:1, 2-18:1), Golgi membrane (EC 2.7.1.67), encoded by FRQ1 [G0VH55_NAUCC] and PIK1 [G0V586_NAUCC].
- H2O + 1-phosphatidyl-1D-myo-inositol 4-phosphate (1-18:1, 2-18:1) → phosphate + 1-phosphatidyl-1D-myo-inositol (1-18:1, 2-18:1) in the Golgi membrane. PI 4-P phosphatase (1-18:1, 2-18:1), Golgi membrane (EC 3.1.3.-), encoded by SAC1 [G0VHD8_NAUCC].
- H2O + 1-phosphatidyl-1D-myo-inositol 4-phosphate (1-16:0, 2-16:1) → phosphate + 1-phosphatidyl-1D-myo-inositol (1-16:0, 2-16:1) in the endoplasmic reticulum membrane. PI 4-P phosphatase (1-16:0, 2-16:1), ER membrane (EC 3.1.3.-), encoded by SAC1 [G0VHD8_NAUCC].
- H2O + 1-phosphatidyl-1D-myo-inositol 4-phosphate (1-16:1, 2-16:1) → phosphate + 1-phosphatidyl-1D-myo-inositol (1-16:1, 2-16:1) in the endoplasmic reticulum membrane. PI 4-P phosphatase (1-16:1, 2-16:1), ER membrane (EC 3.1.3.-), encoded by SAC1 [G0VHD8_NAUCC].
- H2O + 1-phosphatidyl-1D-myo-inositol 4-phosphate (1-18:0, 2-16:1) → phosphate + 1-phosphatidyl-1D-myo-inositol (1-18:0, 2-16:1) in the endoplasmic reticulum membrane. PI 4-P phosphatase (1-18:0, 2-16:1), ER membrane (EC 3.1.3.-), encoded by SAC1 [G0VHD8_NAUCC].
- H2O + 1-phosphatidyl-1D-myo-inositol 4-phosphate (1-18:1, 2-16:1) → phosphate + 1-phosphatidyl-1D-myo-inositol (1-18:1, 2-16:1) in the endoplasmic reticulum membrane. PI 4-P phosphatase (1-18:1, 2-16:1), ER membrane (EC 3.1.3.-), encoded by SAC1 [G0VHD8_NAUCC].
- H2O + 1-phosphatidyl-1D-myo-inositol 4-phosphate (1-16:0, 2-18:1) → phosphate + 1-phosphatidyl-1D-myo-inositol (1-16:0, 2-18:1) in the endoplasmic reticulum membrane. PI 4-P phosphatase (1-16:0, 2-18:1), ER membrane (EC 3.1.3.-), encoded by SAC1 [G0VHD8_NAUCC].
- H2O + 1-phosphatidyl-1D-myo-inositol 4-phosphate (1-16:1, 2-18:1) → phosphate + 1-phosphatidyl-1D-myo-inositol (1-16:1, 2-18:1) in the endoplasmic reticulum membrane. PI 4-P phosphatase (1-16:1, 2-18:1), ER membrane (EC 3.1.3.-), encoded by SAC1 [G0VHD8_NAUCC].
- H2O + 1-phosphatidyl-1D-myo-inositol 4-phosphate (1-18:0, 2-18:1) → phosphate + 1-phosphatidyl-1D-myo-inositol (1-18:0, 2-18:1) in the endoplasmic reticulum membrane. PI 4-P phosphatase (1-18:0, 2-18:1), ER membrane (EC 3.1.3.-), encoded by SAC1 [G0VHD8_NAUCC].
- H2O + 1-phosphatidyl-1D-myo-inositol 4-phosphate (1-18:1, 2-18:1) → phosphate + 1-phosphatidyl-1D-myo-inositol (1-18:1, 2-18:1) in the endoplasmic reticulum membrane. PI 4-P phosphatase (1-18:1, 2-18:1), ER membrane (EC 3.1.3.-), encoded by SAC1 [G0VHD8_NAUCC].
- H2O + 1-phosphatidyl-1D-myo-inositol 3,5-bisphosphate (1-16:0, 2-16:1) → 1-phosphatidyl-1D-myo-inositol 3-phosphate (1-16:0, 2-16:1) + phosphate in the cell envelope. PI 3,5-P2 phosphatase (1-16:0, 2-16:1), cell envelope (EC 3.1.3.-, 3.1.3.36), encoded by NCAS0G02600 [G0VIB2_NAUCC] or INP53 [YOR109W].
- H2O + 1-phosphatidyl-1D-myo-inositol 3-phosphate (1-16:0, 2-16:1) → 1-phosphatidyl-1D-myo-inositol (1-16:0, 2-16:1) + phosphate in the cell envelope. PI 3-P phosphatase (1-16:0, 2-16:1), cell envelope (EC 3.1.3.-, 3.1.3.36), encoded by NCAS0G02600 [G0VIB2_NAUCC] or INP53 [YOR109W].
- ATP + 1-phosphatidyl-1D-myo-inositol (1-16:0, 2-16:1) → H+ + ADP + 1-phosphatidyl-1D-myo-inositol 4-phosphate (1-16:0, 2-16:1) in the cell envelope. phosphatidylinositol 4-kinase (1-16:0, 2-16:1), cell envelope (EC 2.7.1.67), encoded by LSB6 [G0V7R2_NAUCC] or STT4 [G0V6Q5_NAUCC].
- ATP + 1-phosphatidyl-1D-myo-inositol 4-phosphate (1-16:0, 2-16:1) → H+ + ADP + 1-phosphatidyl-1D-myo-inositol 4,5-bisphosphate (1-16:0, 2-16:1) in the cell envelope. PI 4-P 5-kinase (1-16:0, 2-16:1), cell envelope (EC 2.7.1.68), encoded by MSS4 [G0VBQ0_NAUCC].
- 1-phosphatidyl-1D-myo-inositol 4,5-bisphosphate (1-16:0, 2-16:1) + H2O → 1-phosphatidyl-1D-myo-inositol 4-phosphate (1-16:0, 2-16:1) + phosphate in the cell envelope. PI 4,5-P2 phosphatase (1-16:0, 2-16:1), cell envelope (EC 3.1.3.-, 3.1.3.36), encoded by INP51 [YIL002C] or NCAS0G02600 [G0VIB2_NAUCC] or INP53 [YOR109W].
- 1-phosphatidyl-1D-myo-inositol 4-phosphate (1-16:0, 2-16:1) + H2O → 1-phosphatidyl-1D-myo-inositol (1-16:0, 2-16:1) + phosphate in the cell envelope. PI 4-P phosphatase (1-16:0, 2-16:1), cell envelope (EC 3.1.3.-, 3.1.3.36), encoded by NCAS0G02600 [G0VIB2_NAUCC] or INP53 [YOR109W].
- H2O + 1-phosphatidyl-1D-myo-inositol 3,5-bisphosphate (1-16:1, 2-16:1) → phosphate + 1-phosphatidyl-1D-myo-inositol 3-phosphate (1-16:1, 2-16:1) in the cell envelope. PI 3,5-P2 phosphatase (1-16:1, 2-16:1), cell envelope (EC 3.1.3.-, 3.1.3.36), encoded by NCAS0G02600 [G0VIB2_NAUCC] or INP53 [YOR109W].
- H2O + 1-phosphatidyl-1D-myo-inositol 3-phosphate (1-16:1, 2-16:1) → 1-phosphatidyl-1D-myo-inositol (1-16:1, 2-16:1) + phosphate in the cell envelope. PI 3-P phosphatase (1-16:1, 2-16:1), cell envelope (EC 3.1.3.-, 3.1.3.36), encoded by NCAS0G02600 [G0VIB2_NAUCC] or INP53 [YOR109W].
- ATP + 1-phosphatidyl-1D-myo-inositol (1-16:1, 2-16:1) → H+ + ADP + 1-phosphatidyl-1D-myo-inositol 4-phosphate (1-16:1, 2-16:1) in the cell envelope. phosphatidylinositol 4-kinase (1-16:1, 2-16:1), cell envelope (EC 2.7.1.67), encoded by LSB6 [G0V7R2_NAUCC] or STT4 [G0V6Q5_NAUCC].
- ATP + 1-phosphatidyl-1D-myo-inositol 4-phosphate (1-16:1, 2-16:1) → H+ + ADP + 1-phosphatidyl-1D-myo-inositol 4,5-bisphosphate (1-16:1, 2-16:1) in the cell envelope. PI 4-P 5-kinase (1-16:1, 2-16:1), cell envelope (EC 2.7.1.68), encoded by MSS4 [G0VBQ0_NAUCC].
- 1-phosphatidyl-1D-myo-inositol 4,5-bisphosphate (1-16:1, 2-16:1) + H2O → 1-phosphatidyl-1D-myo-inositol 4-phosphate (1-16:1, 2-16:1) + phosphate in the cell envelope. PI 4,5-P2 phosphatase (1-16:1, 2-16:1), cell envelope (EC 3.1.3.-, 3.1.3.36), encoded by INP51 [YIL002C] or NCAS0G02600 [G0VIB2_NAUCC] or INP53 [YOR109W].

Subsystem: Inositol phosphate metabolism